Prephenate biosynthesis in Dongibacter bovis

Class: Metabolic intermediate biosynthesis. Proteins placed by automatic annotation (unreviewed entries).

Sub-pathway: prephenate from chorismate
Step 1 of 1: chorismate mutase (EC 5.4.99.5). Genes: aroH (HF878_05890, A0A848BDB0)
  chorismate = prephenate [RHEA:13897]
